KBase model GCF_000219045.1: Riboflavin metabolism
Organism: Francisella salina
9 reactions and 5 genes.
The model file names no subsystems; reactions are grouped by the subsystem or pathway that their identifiers have in BiGG, VMH, KEGG or MetaCyc, so a group may be only a fragment of its pathway.

1. D-ribulose 5-phosphate formate-lyase (L-3,4-dihydroxybutan-2-one 4-phosphate-forming), EC 4.1.99.12
   D-Ribulose5-phosphate => Formate + H+ + 3-4-dihydroxy-2-butanone4-phosphate  (cytosol)
   Genes: F7308_RS00495

2. 5-amino-6-(D-ribitylamino)uracil butanedionetransferase, EC 2.5.1.78
   4--1-D-Ribitylamino-5-aminouracil + 3-4-dihydroxy-2-butanone4-phosphate <=> 2 H2O + Phosphate + H+ + 6-7-Dimethyl-8--1-D-ribityllumazine  (cytosol)
   Genes: F7308_RS00490

3. 6,7-Dimethyl-8-(1-D-ribityl)lumazine:6,7-dimethyl-8-(1-D-ribityl)lumazine 2,3-butanediyltransferase, EC 2.5.1.9
   H+ + 2 6-7-Dimethyl-8--1-D-ribityllumazine => Riboflavin + 4--1-D-Ribitylamino-5-aminouracil  (cytosol)
   Genes: F7308_RS00500

4. ATP:riboflavin 5'-phosphotransferase, EC 2.7.1.26
   ATP + Riboflavin <=> ADP + FMN + H+  (cytosol)
   Genes: F7308_RS02245

5. ATP:FMN adenylyltransferase, EC 2.7.7.2
   ATP + FMN => PPi + FAD  (cytosol)
   Genes: F7308_RS02245

6. GTP 7,8-8,9-dihydrolase (diphosphate-forming), EC 3.5.4.25
   3 H2O + GTP => PPi + Formate + 3 H+ + 2,5-Diamino-6-(5'-phosphoribosylamino)-4-pyrimidineone  (cytosol)
   Genes: F7308_RS00495

7. 2,5-Diamino-6-hydroxy-4-(5-phosphoribosylamino)-pyrimidine 2-aminohydrolase, EC 3.5.4.26
   H2O + H+ + 2,5-Diamino-6-(5'-phosphoribosylamino)-4-pyrimidineone => NH3 + 5-Amino-6--5-phosphoribosylaminouracil  (cytosol)
   Genes: F7308_RS00505

8. 5-amino-6-(5-phosphoribitylamino)uracil:NADP+ 1'-oxidoreductase, EC 1.1.1.193
   NADP + 5-Amino-6--5-phosphoribitylaminouracil <=> NADPH + H+ + 5-Amino-6--5-phosphoribosylaminouracil  (cytosol)
   Genes: F7308_RS00505

9. pyrimidine phosphatase, EC 3.1.3.-, 3.1.3.104
   H2O + 5-Amino-6--5-phosphoribitylaminouracil => Phosphate + 4--1-D-Ribitylamino-5-aminouracil  (cytosol)